Organism: Erpetoichthys calabaricus. Proteins placed by automatic annotation (unreviewed entries).

Member: cytochrome-c oxidase (EC 7.1.1.9). Genes: COI (Q8HMU1)
  4 Fe(II)-[cytochrome c] + O2 + 8 H(+)(in) = 4 Fe(III)-[cytochrome c] + 2 H2O + 4 H(+)(out) [RHEA:11436]
Other members. Genes: ENSECRG00000001018.1 (A0A8C4REY0), LOC114653498 (A0A8C4RVR0), COX7C (A0A8C4S2K2), ENSECRG00000010156.1 (A0A8C4SBP1), COX7B (A0A8C4SCT3), LOC114663220 (A0A8C4SGZ2), COX4I2 (A0A8C4SPF9), COX6A1 (A0A8C4T220), COX5A (A0A8C4TLD4), COX4I1 (A0A8C4XE80)

Pathway: oxidative phosphorylation (energy metabolism) in Erpetoichthys calabaricus.
